# Dgkz
Organism: Rattus norvegicus (translated from human by orthology)
Identifier: A0A8I6A444

Regulation collected from pathway and interaction resources:
1. Prkca activates Dgkz [HPRD, PhosphoPoint, PhosphoSite, SIGNOR, Wang, iPTMnet; PMID 12890670, 9716136]
2. Rbl2 activates Dgkz [HPRD, SPIKE, Wang; PMID 16286473, 17145710]
3. Sntg1 acts on Dgkz [HPRD, PDZBase; PMID 11352924, 11163757]
4. Src (Proto-oncogene tyrosine-protein kinase Src) acts on Dgkz [HPRD, PhosphoPoint; PMID 14707140]
5. Binding partners, no direction known: Hras [HPRD, InnateDB; PMID 11257115]; Rasgrp1 [HPRD, InnateDB; PMID 11257115]; Rb1 [HPRD, SPIKE; PMID 16286473, 17145710]; Rbl1 [HPRD, SPIKE; PMID 16286473, 17145710]; Sat1 [HPRD, SPIKE; PMID 16169070]